Alpha-ribazole biosynthesis in Desulfacinum hydrothermale DSM 13146

Class: Nucleoside biosynthesis. Proteins placed by automatic annotation (unreviewed entries).

Sub-pathway: alpha-ribazole from 5,6-dimethylbenzimidazole
Step 1 of 2: nicotinate-nucleotide--dimethylbenzimidazole phosphoribosyltransferase (EC 2.4.2.21). Genes: cobT (SAMN02746041_01140, A0A1W1XB66)
  5,6-dimethylbenzimidazole + nicotinate beta-D-ribonucleotide = alpha-ribazole 5'-phosphate + nicotinate + H(+) [RHEA:11196]
